MapMan bin: Chromatin organisation > post-translational histone modification > histone deacetylation > HD1 histone deacetylase family > class-I histone deacetylase activities > SNL-HDA19 histone deacetylase complex > deacetylase component HDA19
Species: Oryza alta
Database: MapMan bin assignment (PLAZA 5.0)
Identifier: 12.3.2.1.1.2.1
Parent bin: Chromatin organisation > post-translational histone modification > histone deacetylation > HD1 histone deacetylase family > class-I histone deacetylase activities > SNL-HDA19 histone deacetylase complex

Genes assigned to this bin (6):
GWHGAZTO017167, GWHGAZTO039426, GWHGAZTO048081, GWHGAZTO068891, GWHGAZTO088149, GWHGAZTO094651
